Peptidoglycan biosynthesis in Vagococcus entomophilus

Class: Cell wall biogenesis. Proteins placed by automatic annotation (unreviewed entries).

Member: D-alanine--D-alanine ligase (EC 6.3.2.4). Genes: ddl (CBF30_10170, A0A430AFU9), ddl (CBF30_04465, A0A430AK72)
  2 D-alanine + ATP = D-alanyl-D-alanine + ADP + phosphate + H(+) [RHEA:11224]
Member: UDP-N-acetylmuramate dehydrogenase (EC 1.3.1.98). Genes: murB (CBF30_07890, A0A430AHK2)
  UDP-N-acetyl-alpha-D-muramate + NADP(+) = UDP-N-acetyl-3-O-(1-carboxyvinyl)-alpha-D-glucosamine + NADPH + H(+) [RHEA:12248]
Member: glutamate racemase (EC 5.1.1.3). Genes: murI (CBF30_01595, A0A430AIP7)
  L-glutamate = D-glutamate [RHEA:12813]
Member: UDP-N-acetylmuramoyl-L-alanine--D-glutamate ligase (EC 6.3.2.9). Genes: murD (CBF30_00905, A0A430AIC1)
  UDP-N-acetyl-alpha-D-muramoyl-L-alanine + D-glutamate + ATP = UDP-N-acetyl-alpha-D-muramoyl-L-alanyl-D-glutamate + ADP + phosphate + H(+) [RHEA:16429]
Member: UDP-N-acetylglucosamine 1-carboxyvinyltransferase (EC 2.5.1.7). Genes: murA (CBF30_00760, A0A430AIH0), murA (CBF30_01545, A0A430AIN7)
  phosphoenolpyruvate + UDP-N-acetyl-alpha-D-glucosamine = UDP-N-acetyl-3-O-(1-carboxyvinyl)-alpha-D-glucosamine + phosphate [RHEA:18681]
Member: phospho-N-acetylmuramoyl-pentapeptide-transferase (EC 2.7.8.13). Genes: mraY (CBF30_00900, A0A430AIB8)
  UDP-N-acetyl-alpha-D-muramoyl-L-alanyl-gamma-D-glutamyl-L-lysyl-D-alanyl-D-alanine + di-trans,octa-cis-undecaprenyl phosphate = Mur2Ac(oyl-L-Ala-gamma-D-Glu-L-Lys-D-Ala-D-Ala)-di-trans,octa-cis-undecaprenyl diphosphate + UMP [RHEA:21920]
Member: undecaprenyldiphospho-muramoylpentapeptide beta-N-acetylglucosaminyltransferase (EC 2.4.1.227). Genes: murG (CBF30_00910, A0A430AI85)
  Mur2Ac(oyl-L-Ala-gamma-D-Glu-L-Lys-D-Ala-D-Ala)-di-trans,octa-cis-undecaprenyl diphosphate + UDP-N-acetyl-alpha-D-glucosamine = beta-D-GlcNAc-(1->4)-Mur2Ac(oyl-L-Ala-gamma-D-Glu-L-Lys-D-Ala-D-Ala)-di-trans,octa-cis-undecaprenyl diphosphate + UDP + H(+) [RHEA:23192]
Member: UDP-N-acetylmuramate--L-alanine ligase (EC 6.3.2.8). Genes: murC (CBF30_03975, A0A430AJX5)
  UDP-N-acetyl-alpha-D-muramate + L-alanine + ATP = UDP-N-acetyl-alpha-D-muramoyl-L-alanine + ADP + phosphate + H(+) [RHEA:23372]
Member: UDP-N-acetylmuramoyl-L-alanyl-D-glutamate--2,6-diaminopimelate ligase (EC 6.3.2.13). Genes: murE (CBF30_00895, A0A430AI86)
  UDP-N-acetyl-alpha-D-muramoyl-L-alanyl-D-glutamate + meso-2,6-diaminopimelate + ATP = UDP-N-acetyl-alpha-D-muramoyl-L-alanyl-gamma-D-glutamyl-meso-2,6-diaminopimelate + ADP + phosphate + H(+) [RHEA:23676]
Member: UDP-N-acetylmuramoyl-tripeptide--D-alanyl-D-alanine ligase (EC 6.3.2.10). Genes: murF (CBF30_10165, A0A430AFT0)
  D-alanyl-D-alanine + UDP-N-acetyl-alpha-D-muramoyl-L-alanyl-gamma-D-glutamyl-meso-2,6-diaminopimelate + ATP = UDP-N-acetyl-alpha-D-muramoyl-L-alanyl-gamma-D-glutamyl-meso-2,6-diaminopimeloyl-D-alanyl-D-alanine + ADP + phosphate + H(+) [RHEA:28374]
  UDP-N-acetyl-alpha-D-muramoyl-L-alanyl-gamma-D-glutamyl-L-lysine + D-alanyl-D-alanine + ATP = UDP-N-acetyl-alpha-D-muramoyl-L-alanyl-gamma-D-glutamyl-L-lysyl-D-alanyl-D-alanine + ADP + phosphate + H(+) [RHEA:16085]
Member: lipid II isoglutaminyl synthase (glutamine-hydrolyzing) (EC 6.3.5.13); glutaminase (EC 3.5.1.2). Genes: gatD (CBF30_08305, A0A430AH24)
  beta-D-GlcNAc-(1->4)-Mur2Ac(oyl-L-Ala-gamma-D-Glu-L-Lys-D-Ala-D-Ala)-di-trans,octa-cis-undecaprenyl diphosphate + L-glutamine + ATP + H2O = beta-D-GlcNAc-(1->4)-Mur2Ac(oyl-L-Ala-D-isoglutaminyl-L-Lys-D-Ala-D-Ala)-di-trans,octa-cis-undecaprenyl diphosphate + L-glutamate + ADP + phosphate + H(+) [RHEA:57928]
  L-glutamine + H2O = L-glutamate + NH4(+) [RHEA:15889]
Member: lipid II isoglutaminyl synthase (glutamine-hydrolyzing) (EC 6.3.5.13). Genes: murT (CBF30_08310, A0A430AHJ4)
  beta-D-GlcNAc-(1->4)-Mur2Ac(oyl-L-Ala-gamma-D-Glu-L-Lys-D-Ala-D-Ala)-di-trans,octa-cis-undecaprenyl diphosphate + L-glutamine + ATP + H2O = beta-D-GlcNAc-(1->4)-Mur2Ac(oyl-L-Ala-D-isoglutaminyl-L-Lys-D-Ala-D-Ala)-di-trans,octa-cis-undecaprenyl diphosphate + L-glutamate + ADP + phosphate + H(+) [RHEA:57928]
  beta-D-GlcNAc-(1->4)-Mur2Ac(oyl-L-Ala-gamma-D-O-P-Glu-L-Lys-D-Ala-D-Ala)-di-trans,octa-cis-undecaprenyl diphosphate + NH4(+) = beta-D-GlcNAc-(1->4)-Mur2Ac(oyl-L-Ala-D-isoglutaminyl-L-Lys-D-Ala-D-Ala)-di-trans,octa-cis-undecaprenyl diphosphate + phosphate + H(+) [RHEA:57932]
  beta-D-GlcNAc-(1->4)-Mur2Ac(oyl-L-Ala-gamma-D-Glu-L-Lys-D-Ala-D-Ala)-di-trans,octa-cis-undecaprenyl diphosphate + ATP = beta-D-GlcNAc-(1->4)-Mur2Ac(oyl-L-Ala-gamma-D-O-P-Glu-L-Lys-D-Ala-D-Ala)-di-trans,octa-cis-undecaprenyl diphosphate + ADP [RHEA:59488]
Other members. Genes: CBF30_10505 (A0A430AEY6), CBF30_06070 (A0A430AFZ0), CBF30_05685 (A0A430AKX3)
